Organism: Clostridioides difficile 630, genome GCF_000009205.2 (Clostridia); 14 of 20 orthologous groups of one pathway present.

- PurF, Glutamine phosphoribosylpyrophosphate amidotransferase (COG0034; EC 2.4.2.14): CD630_RS01625 (WP_003425288.1, 455 aa)
- PurD, Phosphoribosylamine-glycine ligase (COG0151; EC 6.3.4.13): CD630_RS01645 (WP_003436062.1, 416 aa)
- PurN, Folate-dependent phosphoribosylglycinamide formyltransferase (COG0299; EC 2.1.2.2): CD630_RS01635 (WP_003436064.1, 197 aa)
- PurL1, Phosphoribosylformylglycinamidine (FGAM) synthase, synthetase domain (COG0046; EC 6.3.5.3): CD630_RS01650 (WP_011860677.1, 1268 aa)
- PurL2, Phosphoribosylformylglycinamidine (FGAM) synthase, glutamine amidotransferase domain (COG0047; EC 6.3.5.3): CD630_RS01650 (WP_011860677.1, 1268 aa)
- PurM, Phosphoribosylaminoimidazole (AIR) synthetase (COG0150; EC 6.3.3.1): CD630_RS01630 (WP_009895312.1, 358 aa)
- PurE, Phosphoribosylcarboxyaminoimidazole (NCAIR) mutase (COG0041; EC 5.4.99.18): CD630_RS01615 (WP_003425290.1, 158 aa)
- PurC, Phosphoribosylaminoimidazole-succinocarboxamide (SAICAR) synthase (COG0152; EC 6.3.2.6): CD630_RS01620 (WP_003420966.1, 232 aa), CD630_RS02995 (WP_003426355.1, 226 aa)
- PurB, Adenylosuccinate lyase (COG0015; EC 4.3.2.2): CD630_RS07380 (WP_003438353.1, 481 aa)
- PurH, Phosphoribosylaminoimidazolecarboxamide formyltransferase (AICAR transformylase) (COG0138; EC 2.1.2.3): CD630_RS01640 (WP_003436063.1, 510 aa), CD630_RS04790 (WP_011860970.1, 391 aa)
- PurA, Adenylosuccinate synthase (COG0104; EC 6.3.4.4): CD630_RS19440 (WP_003434259.1, 429 aa)
- GuaB, IMP dehydrogenase/GMP reductase (COG0516; EC 1.1.1.205): CD630_RS12585 (WP_003423106.1, 499 aa)
- GuaA1, GMP synthase, glutamine amidotransferase domain (COG0518; EC 6.3.5.2): CD630_RS01515 (WP_003425341.1, 511 aa)
- GuaA2, GMP synthase, PP-ATPase domain/subunit (COG0519; EC 6.3.5.2): CD630_RS01515 (WP_003425341.1, 511 aa)
Not found in this genome: PurT (COG0027), PurU (COG0788), PurS (COG1828), PurK (COG0026), PurP (COG1759), PurO (COG3363)

Pathway or system: Purine biosynthesis.
